Pathway: Lipoic acid metabolism - Sediminicoccus rosea
KEGG pathway srf00785
Organism: Sediminicoccus rosea (Prokaryotes > Bacteria > Alphaproteobacteria > Sediminicoccus)
Derived from the reference map by orthology, which does not show that the pathway is active here.
Class: Metabolism > Metabolism of cofactors and vitamins

[Pyruvate oxidation, pyruvate => acetyl-CoA (module M00307, complete in this genome)]
1) Pyruvate + Thiamin diphosphate => 2-(alpha-Hydroxyethyl)thiamine diphosphate. Pyruvate + Thiamin diphosphate <=> 2-(alpha-Hydroxyethyl)thiamine diphosphate + CO2 (R00014, EC 1.2.4.1). Catalysed by pyruvate dehydrogenase E1 component subunit alpha: pdhA (LHU95_09040); pyruvate dehydrogenase E1 component subunit beta: LHU95_09045; pyruvate dehydrogenase E1 component: LHU95_06680.
2) 2-(alpha-Hydroxyethyl)thiamine diphosphate + Enzyme N6-(lipoyl)lysine <=> [Dihydrolipoyllysine-residue acetyltransferase] S-acetyldihydrolipoyllysine + Thiamin diphosphate (R03270, EC 1.2.4.1). Catalysed by pyruvate dehydrogenase E1 component subunit alpha: pdhA; pyruvate dehydrogenase E1 component subunit beta: LHU95_09045; pyruvate dehydrogenase E1 component: LHU95_06680.
3) [Dihydrolipoyllysine-residue acetyltransferase] S-acetyldihydrolipoyllysine => Acetyl-CoA + Enzyme N6-(dihydrolipoyl)lysine. Acetyl-CoA + Enzyme N6-(dihydrolipoyl)lysine <=> CoA + [Dihydrolipoyllysine-residue acetyltransferase] S-acetyldihydrolipoyllysine (R02569, EC 2.3.1.12). Catalysed by pyruvate dehydrogenase E2 component (dihydrolipoyllysine-residue acetyltransferase): LHU95_09050.
* Alternative to steps 1-3: Pyruvate => Acetyl-CoA. Pyruvate + CoA + NAD+ <=> Acetyl-CoA + CO2 + NADH + H+ (R00209, EC 1.2.1.104). Catalysed by pyruvate dehydrogenase E1 component subunit alpha: pdhA; pyruvate dehydrogenase E1 component subunit beta: LHU95_09045; pyruvate dehydrogenase E1 component: LHU95_06680; dihydrolipoyl dehydrogenase: lpdA (LHU95_04320), lpdA (LHU95_09060); pyruvate dehydrogenase E2 component (dihydrolipoyllysine-residue acetyltransferase): LHU95_09050.
4) Enzyme N6-(dihydrolipoyl)lysine <=> Enzyme N6-(lipoyl)lysine. Enzyme N6-(dihydrolipoyl)lysine + NAD+ <=> Enzyme N6-(lipoyl)lysine + NADH + H+ (R07618, EC 1.8.1.4). Catalysed by dihydrolipoyl dehydrogenase: lpdA.

[Lipoic acid biosynthesis, plants and bacteria, octanoyl-ACP => dihydrolipoyl-E2/H (module M00881, complete in this genome)]
1) Octanoyl-[acp] => [Lipoyl-carrier protein E2]-N6-octanoyl-L-lysine. Octanoyl-[acp] + Lipoyl-carrier protein E2 <=> [Lipoyl-carrier protein E2]-N6-octanoyl-L-lysine + Acyl-carrier protein (R12427, EC 2.3.1.181). Catalysed by lipoyl(octanoyl) transferase: lipB (LHU95_18645).
2) [Lipoyl-carrier protein E2]-N6-octanoyl-L-lysine => Enzyme N6-(dihydrolipoyl)lysine. [Lipoyl-carrier protein E2]-N6-octanoyl-L-lysine + [Fe-S] cluster scaffold protein carrying a [4Fe-4S]2+ cluster + 2 S-Adenosyl-L-methionine + 2 Reduced [2Fe-2S] ferredoxin + 8 H+ <=> Enzyme N6-(dihydrolipoyl)lysine + [Fe-S] cluster scaffold protein + 2 Hydrogen sulfide + 4 Fe2+ + 2 L-Methionine + 2 5'-Deoxyadenosine + 2 Oxidized [2Fe-2S] ferredoxin (R12423, EC 2.8.1.8). Catalysed by lipoyl synthase: lipA (LHU95_09070).
3) From the substrate of step 1: Octanoyl-[acp] => [Glycine cleavage system H]-N6-octanoyl-L-lysine. Octanoyl-[acp] + Glycine cleavage system H <=> [Glycine cleavage system H]-N6-octanoyl-L-lysine + Acyl-carrier protein (R12428, EC 2.3.1.181). Catalysed by lipoyl(octanoyl) transferase: lipB.
4) [Glycine cleavage system H]-N6-octanoyl-L-lysine => Dihydrolipoylprotein. [Glycine cleavage system H]-N6-octanoyl-L-lysine + [Fe-S] cluster scaffold protein carrying a [4Fe-4S]2+ cluster + 2 S-Adenosyl-L-methionine + 2 Reduced [2Fe-2S] ferredoxin + 8 H+ <=> Dihydrolipoylprotein + [Fe-S] cluster scaffold protein + 2 Hydrogen sulfide + 4 Fe2+ + 2 L-Methionine + 2 5'-Deoxyadenosine + 2 Oxidized [2Fe-2S] ferredoxin (R12424, EC 2.8.1.8). Catalysed by lipoyl synthase: lipA.

[Glycine cleavage system (module M00621, complete in this genome)]
1) Glycine + Lipoylprotein <=> [Protein]-S8-aminomethyldihydrolipoyllysine + CO2 (R03425, EC 1.4.4.2). Catalysed by glycine cleavage system P protein (glycine dehydrogenase): gcvP (LHU95_19365).
2) [Protein]-S8-aminomethyldihydrolipoyllysine + Tetrahydrofolate <=> Dihydrolipoylprotein + 5,10-Methylenetetrahydrofolate + Ammonia (R04125, EC 2.1.2.10). Catalysed by glycine cleavage system T protein (aminomethyltransferase): gcvT (LHU95_19355).
3) Dihydrolipoylprotein <=> Lipoylprotein. Dihydrolipoylprotein + NAD+ <=> Lipoylprotein + NADH + H+ (R03815, EC 1.8.1.4). Catalysed by dihydrolipoyl dehydrogenase: lpdA.
4) From the substrate of step 2: Glycine + Tetrahydrofolate => Ammonia + 5,10-Methylenetetrahydrofolate. Glycine + Tetrahydrofolate + NAD+ <=> 5,10-Methylenetetrahydrofolate + Ammonia + CO2 + NADH + H+ (R01221, EC 1.4.1.27). Catalysed by glycine cleavage system P protein (glycine dehydrogenase): gcvP; dihydrolipoyl dehydrogenase: lpdA; glycine cleavage system T protein (aminomethyltransferase): gcvT; glycine cleavage system H protein: gcvH (LHU95_19360).

[Further reactions]
* 2-Oxoglutarate + Thiamin diphosphate => 3-Carboxy-1-hydroxypropyl-ThPP. 2-Oxoglutarate + Thiamin diphosphate <=> 3-Carboxy-1-hydroxypropyl-ThPP + CO2 (R00621, EC 1.2.4.2). Catalysed by 2-oxoglutarate dehydrogenase E1 component: LHU95_03880.
* 3-Carboxy-1-hydroxypropyl-ThPP + Enzyme N6-(lipoyl)lysine <=> [Dihydrolipoyllysine-residue succinyltransferase] S-succinyldihydrolipoyllysine + Thiamin diphosphate (R03316, EC 1.2.4.2). Catalysed by 2-oxoglutarate dehydrogenase E1 component: LHU95_03880.
* [Dihydrolipoyllysine-residue succinyltransferase] S-glutaryldihydrolipoyllysine => Enzyme N6-(dihydrolipoyl)lysine + Glutaryl-CoA. Glutaryl-CoA + Enzyme N6-(dihydrolipoyl)lysine <=> CoA + [Dihydrolipoyllysine-residue succinyltransferase] S-glutaryldihydrolipoyllysine (R02571, EC 2.3.1.61). Catalysed by 2-oxoglutarate dehydrogenase E2 component (dihydrolipoamide succinyltransferase): odhB (LHU95_03885).
* [Dihydrolipoyllysine-residue succinyltransferase] S-succinyldihydrolipoyllysine => Succinyl-CoA + Enzyme N6-(dihydrolipoyl)lysine. Succinyl-CoA + Enzyme N6-(dihydrolipoyl)lysine <=> CoA + [Dihydrolipoyllysine-residue succinyltransferase] S-succinyldihydrolipoyllysine (R02570, EC 2.3.1.61). Catalysed by 2-oxoglutarate dehydrogenase E2 component (dihydrolipoamide succinyltransferase): odhB.

[Compounds on the reference map, across all species]
CO2; Ammonia; Pyruvate; Acetyl-CoA; 2-Oxoglutarate; Glycine; Thiamin diphosphate; Succinyl-CoA; Tetrahydrofolate; 3-Methyl-2-oxobutanoic acid; 5,10-Methylenetetrahydrofolate; 4-Methyl-2-oxopentanoate; 2-Oxoadipate; Glutaryl-CoA; 2-Methylpropanoyl-CoA; (S)-3-Methyl-2-oxopentanoic acid; [Protein]-S8-aminomethyldihydrolipoyllysine; Octanoyl-CoA; Lipoylprotein; Dihydrolipoate; 3-Methylbutanoyl-CoA; Dihydrolipoylprotein; 2-(alpha-Hydroxyethyl)thiamine diphosphate; 3-Carboxy-1-hydroxypropyl-ThPP; Octanoyl-[acp]; [Dihydrolipoyllysine-residue succinyltransferase] S-glutaryldihydrolipoyllysine; Octanoic acid; Enzyme N6-(lipoyl)lysine; Enzyme N6-(dihydrolipoyl)lysine; 3-Methyl-1-hydroxybutyl-ThPP; [Dihydrolipoyllysine-residue (2-methylpropanoyl)transferase] S-(3-methylbutanoyl)dihydrolipoyllysine; 2-Methyl-1-hydroxypropyl-ThPP; [Dihydrolipoyllysine-residue (2-methylpropanoyl)transferase] S-(2-methylpropanoyl)dihydrolipoyllysine; 2-Methyl-1-hydroxybutyl-ThPP; [Dihydrolipoyllysine-residue (2-methylpropanoyl)transferase] S-(2-methylbutanoyl)dihydrolipoyllysine; (S)-2-Methylbutanoyl-CoA; Lipoyl-AMP; (R)-Lipoate; [Dihydrolipoyllysine-residue succinyltransferase] S-succinyldihydrolipoyllysine; [Dihydrolipoyllysine-residue acetyltransferase] S-acetyldihydrolipoyllysine; [Glycine cleavage system H]-N6-octanoyl-L-lysine; [Lipoyl-carrier protein E2]-N6-octanoyl-L-lysine; Dihydrolipoyl-AMP; 4-Carboxy-1-hydroxybutyryl-ThPP

[Modules complete in this genome]
* Glycine cleavage system (M00621)
* Pyruvate oxidation, pyruvate => acetyl-CoA (M00307)
* Lipoic acid biosynthesis, plants and bacteria, octanoyl-ACP => dihydrolipoyl-E2/H (M00881)

[Related pathways]
* Citrate cycle (TCA cycle); Fatty acid biosynthesis; Glycine, serine and threonine metabolism; Valine, leucine and isoleucine degradation; Lysine degradation; Pyruvate metabolism
